One subsystem of EMBL GEMs Oligella ureolytica DSM 18253, a genome-scale metabolic model of Oligella ureolytica DSM 18253: 5 reactions and 1 gene.
The model file names no subsystems; reactions are grouped by the subsystem or pathway that their identifiers have in BiGG, VMH, KEGG or MetaCyc, so a group may be only a fragment of its pathway.

- Acetyl-CoA + Decanoyl CoA <=> 3-Oxododecanoyl-CoA + Coenzyme A in the cytosol. Acetyl CoA C acyltransferase  decanoyl CoA (EC 2.3.1.16), no gene assigned.
- Acetyl-CoA + Dodecanoyl CoA n C120CoA <=> 3-Oxotetradecanoyl-CoA + Coenzyme A in the cytosol. Acetyl CoA C acyltransferase  dodecanoyl CoA, no gene assigned.
- O2 + 2 2-Methylbutanoyl-CoA => 2 H2O + 2 Trans-2-Methylbut-2-enoyl-CoA in the cytosol. Acyl CoA dehydrogenase  2 methylbutnoyl CoA (EC 1.3.99.2), no gene assigned.
- Nicotinamide adenine dinucleotide + Decanoyl CoA <=> Trans-Dec-2-enoyl-CoA + H+ + Nicotinamide adenine dinucleotide - reduced in the cytosol. Acyl CoA dehydrogenase  decanoyl CoA (EC 1.1.1, 1.3.99.3), encoded by WP_026253632.1.
- Nicotinamide adenine dinucleotide + Dodecanoyl CoA n C120CoA <=> H+ + Nicotinamide adenine dinucleotide - reduced + Trans Dodec 2 enoyl CoA in the cytosol. Acyl CoA dehydrogenase  dodecanoyl CoA, encoded by WP_026253632.1.

Subsystem: Lipids